A KEGG organism pathway
Organism: Streptococcus lactarius (Prokaryotes > Bacteria > Bacilli > Streptococcus)
Genes are placed on KEGG's reference pathway by orthology. The organism may not use every step.

## Reaction sequence 1 (genes listed for only part of it)
1) L-Aspartate => 4-Phospho-L-aspartate. ATP + L-Aspartate <=> ADP + 4-Phospho-L-aspartate (R00480, EC 2.7.2.4). Catalysed by aspartate kinase: J4854_02280.
2) 4-Phospho-L-aspartate => L-Aspartate 4-semialdehyde. L-Aspartate 4-semialdehyde + Orthophosphate + NADP+ <=> 4-Phospho-L-aspartate + NADPH + H+ (R02291, EC 1.2.1.11). Catalysed by aspartate-semialdehyde dehydrogenase: J4854_06020.
3) L-Aspartate 4-semialdehyde <=> L-Homoserine. L-Homoserine + NAD+ <=> L-Aspartate 4-semialdehyde + NADH + H+ (R01773, EC 1.1.1.3). Catalysed by homoserine dehydrogenase: J4854_06740. Alternatively: L-Homoserine + NADP+ <=> L-Aspartate 4-semialdehyde + NADPH + H+ (R01775, EC 1.1.1.3). Catalysed by homoserine dehydrogenase: J4854_06740.
4) L-Homoserine <=> O-Succinyl-L-homoserine. Succinyl-CoA + L-Homoserine <=> CoA + O-Succinyl-L-homoserine (R01777, EC 2.3.1.46). Catalysed by homoserine O-succinyltransferase/O-acetyltransferase: J4854_07045.
5) O-Succinyl-L-homoserine => L-Cystathionine. O-Succinyl-L-homoserine + L-Cysteine <=> L-Cystathionine + Succinate (R03260, EC 2.5.1.48). Catalysed by cystathionine gamma-synthase: J4854_08010.
6) From the product of step 3: L-Homoserine => O-Phospho-L-homoserine. ATP + L-Homoserine <=> ADP + O-Phospho-L-homoserine (R01771, EC 2.7.1.39). Catalysed by homoserine kinase: J4854_06735.
7) O-Phospho-L-homoserine => L-Cystathionine. Reaction R13363. No gene is listed for this step.
8) L-Cystathionine => L-Homocysteine. L-Cystathionine + H2O <=> L-Homocysteine + Ammonia + Pyruvate (R01286, EC 4.4.1.13). Catalysed by cysteine-S-conjugate beta-lyase: J4854_08005.
9) L-Homocysteine => L-Methionine. 5-Methyltetrahydropteroyltri-L-glutamate + L-Homocysteine <=> Tetrahydropteroyltri-L-glutamate + L-Methionine (R04405, EC 2.1.1.14). Catalysed by 5-methyltetrahydropteroyltriglutamate--homocysteine methyltransferase: metE (J4854_08760).

## Reaction sequence 2
1) L-Serine <=> O-Acetyl-L-serine. L-Serine + Acetyl-CoA <=> O-Acetyl-L-serine + CoA (R00586, EC 2.3.1.30). Catalysed by serine O-acetyltransferase: cysE (J4854_01775), J4854_04870.
2) O-Acetyl-L-serine + Hydrogen sulfide => L-Cysteine. O-Acetyl-L-serine + Hydrogen sulfide <=> L-Cysteine + Acetate (R00897, EC 2.5.1.47). Catalysed by cysteine synthase: cysK (J4854_02685).

## Reaction sequence 3 (genes listed for only part of it)
1) L-Methionine => S-Adenosyl-L-methionine. Orthophosphate + Diphosphate + S-Adenosyl-L-methionine <=> ATP + L-Methionine + H2O (R00177, EC 2.5.1.6). Catalysed by S-adenosylmethionine synthetase: metK (J4854_04680).
2) S-Adenosyl-L-methionine => S-Adenosyl-L-homocysteine. Reaction R10404. No gene is listed for this step.
3) S-Adenosyl-L-homocysteine => S-Ribosyl-L-homocysteine. S-Adenosyl-L-homocysteine + H2O <=> S-Ribosyl-L-homocysteine + Adenine (R00194, EC 3.2.2.9). Catalysed by adenosylhomocysteine nucleosidase: J4854_03545.
4) S-Ribosyl-L-homocysteine => L-Homocysteine. S-Ribosyl-L-homocysteine <=> (S)-4,5-Dihydroxypentane-2,3-dione + L-Homocysteine (R01291, EC 4.4.1.21). Catalysed by S-ribosylhomocysteine lyase: J4854_02615.
5) L-Homocysteine => L-Cystathionine. Reaction R10305. No gene is listed for this step.
6) L-Cystathionine <=> L-Cysteine. Reaction R01001. No gene is listed for this step.

## Further reactions
* 5'-Methylthioadenosine => 5-Methylthio-D-ribose. 5'-Methylthioadenosine + H2O <=> Adenine + 5-Methylthio-D-ribose (R01401, EC 3.2.2.9). Catalysed by adenosylhomocysteine nucleosidase: J4854_03545.
* L-Homoserine => O-Acetyl-L-homoserine. Acetyl-CoA + L-Homoserine <=> CoA + O-Acetyl-L-homoserine (R01776, EC 2.3.1.31). Catalysed by homoserine O-succinyltransferase/O-acetyltransferase: J4854_07045.
* O-Acetyl-L-homoserine => L-Homocysteine. O-Acetyl-L-homoserine + Thiosulfate + Thioredoxin + H+ <=> L-Homocysteine + Sulfite + Thioredoxin disulfide + Acetate (R02026). Catalysed by cystathionine gamma-synthase: J4854_08010.
* O-Acetyl-L-homoserine => L-Cystathionine. O-Acetyl-L-homoserine + L-Cysteine <=> L-Cystathionine + Acetate (R03217, EC 2.5.1.48). Catalysed by cystathionine gamma-synthase: J4854_08010.
* O-Succinyl-L-homoserine => 2-Oxobutanoate. O-Succinyl-L-homoserine + H2O <=> 2-Oxobutanoate + Succinate + Ammonia (R00999, EC 2.5.1.48). Catalysed by cystathionine gamma-synthase: J4854_08010.
* 2-Oxobutanoate <=> (S)-2-Aminobutanoate. (S)-2-Aminobutanoate + 2-Oxoglutarate <=> 2-Oxobutanoate + L-Glutamate (R10991, EC 2.6.1.42). Catalysed by branched-chain amino acid aminotransferase: J4854_05510.
* (S)-2-Aminobutanoate => gamma-L-Glutamyl-L-2-aminobutyrate. ATP + L-Glutamate + (S)-2-Aminobutanoate <=> ADP + Orthophosphate + gamma-L-Glutamyl-L-2-aminobutyrate (R10993, EC 6.3.2.2). Catalysed by glutamate---cysteine ligase: gshAB (J4854_06880).
* O-Succinyl-L-homoserine => L-Homocysteine. O-Succinyl-L-homoserine + Hydrogen sulfide <=> L-Homocysteine + Succinate (R01288, EC 2.5.1.48). Catalysed by cystathionine gamma-synthase: J4854_08010.
* L-Cysteine <=> Pyruvate. L-Cysteine + H2O <=> Hydrogen sulfide + Pyruvate + Ammonia (R00782, EC 4.4.1.13). Catalysed by cysteine-S-conjugate beta-lyase: J4854_08005.
* Mercaptopyruvate => 3-Mercaptolactate. 3-Mercaptolactate + NAD+ <=> Mercaptopyruvate + NADH + H+ (R03104, EC 1.1.1.27). Catalysed by L-lactate dehydrogenase: J4854_03335, J4854_05540.
* L-Cystine => Thiocysteine. L-Cystine + H2O <=> Pyruvate + Ammonia + Thiocysteine (R02408, EC 4.4.1.13). Catalysed by cysteine-S-conjugate beta-lyase: J4854_08005.
* L-Serine => Dehydroalanine. L-Serine <=> Dehydroalanine + H2O (R00590, EC 4.3.1.17). Catalysed by L-serine dehydratase: sdaAB (J4854_10200), sdaAA (J4854_10205).
* O-Phospho-L-serine => L-Cysteine. O-Phospho-L-serine + Hydrogen sulfide <=> L-Cysteine + Orthophosphate (R07274, EC 2.5.1.47). Catalysed by cysteine synthase: cysK.
* L-Methionine S-oxide => L-Methionine. L-Methionine + Thioredoxin disulfide + H2O <=> L-Methionine S-oxide + Thioredoxin (R02025, EC 1.8.4.14). Catalysed by L-methionine (R)-S-oxide reductase: J4854_06955.

Name of this pathway: Cysteine and methionine metabolism - Streptococcus lactarius
KEGG pathway slat00270
Class: Metabolism > Amino acid metabolism

Cysteine and methionine are sulfur-containing amino acids. Cysteine is synthesized from serine through different pathways in different organism groups. In bacteria and plants, cysteine is converted from serine (via acetylserine) by transfer of hydrogen sulfide. In animals, methionine-derived homocysteine is used as sulfur source and its condensation product with serine (cystathionine) is converted to cysteine. Cysteine is metabolized to pyruvate in multiple routes. Methionine is an essential amino acid, which animals cannot synthesize. In bacteria and plants, methionine is synthesized from aspartate. S-Adenosylmethionine (SAM), synthesized from methionine and ATP, is a methyl group donor in many important transfer reactions including DNA methylation for regulation of gene expression. SAM may also be used to regenerate methionine in the methionine salvage pathway.

## Modules complete in this genome
* Cysteine biosynthesis, serine => cysteine (M00021)
* Methionine biosynthesis, aspartate => homoserine => methionine (M00017)
